Nucleotide excision repair - Candidatus Accumulibacter cognatus
KEGG pathway acog03420
Organism: Candidatus Accumulibacter cognatus (Prokaryotes > Bacteria > Betaproteobacteria > Accumulibacter)
The steps and any description are KEGG's general ones. This genome's genes are matched to them by orthology.
Only part of this genome's gene assignments is listed here.
Class: Genetic Information Processing > Replication and repair

Nucleotide excision repair (NER) is a mechanism to recognize and repair bulky DNA damage caused by compounds, environmental carcinogens, and exposure to UV-light. In humans hereditary defects in the NER pathway are linked to at least three diseases: xeroderma pigmentosum (XP), Cockayne syndrome (CS), and trichothiodystrophy (TTD). The repair of damaged DNA involves at least 30 polypeptides within two different sub-pathways of NER known as transcription-coupled repair (TCR-NER) and global genome repair (GGR-NER). TCR refers to the expedited repair of lesions located in the actively transcribed strand of genes by RNA polymerase II (RNAP II). In GGR-NER the first step of damage recognition involves XPC-hHR23B complex together with XPE complex (in prokaryotes, uvrAB complex). The following steps of GGR-NER and TCR-NER are similar.

Genes
  ligA (HWD57_11165): DNA ligase (NAD+) [K01972; EC 6.5.1.2]
  polA (HWD57_04140): DNA polymerase I [K02335; EC 2.7.7.7]
  uvrA (HWD57_22310): excinuclease ABC subunit A [K03701]
  uvrB (HWD57_21580): excinuclease ABC subunit B [K03702]
  uvrC (HWD57_07100): excinuclease ABC subunit C [K03703]
  mfd (HWD57_09390): transcription-repair coupling factor (superfamily II helicase) [K03723; EC 5.6.2.4]
